UTP and CTP dephosphorylation II

Organism: Zea mays Ky21
Source: MaizeGDB_E2P2_Ky21 E2P2 pathway table (computationally predicted pathway/genome database)

Reaction steps:
1. ATP + UTP + L-glutamine + H2O => 2 H+ + ADP + phosphate + CTP + L-glutamate (EC 6.3.4.2; CTPSYN-RXN)
   enzyme: CTP synthase (glutamine hydrolyzing), encoded by Zm00031ab142060, Zm00031ab163990, Zm00031ab168150, Zm00031ab308030, Zm00031ab357970, Zm00031ab372670, Zm00031ab373750
2. 2 H2O + CTP => 2 H+ + 2 phosphate + CMP (EC 3.6.1.5; RXN-12200)
   enzyme: apyrase, encoded by Zm00031ab016210, Zm00031ab043030, Zm00031ab062740, Zm00031ab115570, Zm00031ab116640, Zm00031ab162350, Zm00031ab174560, Zm00031ab203570, Zm00031ab227850, Zm00031ab246570, Zm00031ab301140, Zm00031ab344500, Zm00031ab407690, Zm00031ab422350, Zm00031ab432100
3. 2 H2O + UTP => 2 H+ + 2 phosphate + UMP (EC 3.6.1.5; RXN-12199)
   enzyme: apyrase, encoded by Zm00031ab016210, Zm00031ab043030, Zm00031ab062740, Zm00031ab115570, Zm00031ab116640, Zm00031ab162350, Zm00031ab174560, Zm00031ab203570, Zm00031ab227850, Zm00031ab246570, Zm00031ab301140, Zm00031ab344500, Zm00031ab407690, Zm00031ab422350, Zm00031ab432100

Genes (22): Zm00031ab142060, Zm00031ab163990, Zm00031ab168150, Zm00031ab308030, Zm00031ab357970, Zm00031ab372670, Zm00031ab373750, Zm00031ab016210, Zm00031ab043030, Zm00031ab062740, Zm00031ab115570, Zm00031ab116640, Zm00031ab162350, Zm00031ab174560, Zm00031ab203570, Zm00031ab227850, Zm00031ab246570, Zm00031ab301140, Zm00031ab344500, Zm00031ab407690, Zm00031ab422350, Zm00031ab432100

Identifier: PWY-7177
Synonyms: pyrimidine nucleotides dephosphorylation
Pathway class: UTP and CTP Dephosphorylation
Evidence in the reference record: computational

Summary (from the reference record of this pathway):
The key enzyme of this pathway is apyrase (EC 3.6.1.5, apyrase). Apyrases are active against both di- and triphosphate nucleotides (NDPs and NTPs) and hydrolyze NTPs to nucleotide monophosphates (NMPs) in two distinct successive phosphate-releasing steps, with NDPs as intermediates. They are widely distributed in eukaryotic cells from yeast [PMID 10409709] to mammals [PMID 9556635], but similar enzymes have also been reported in bacteria [PMID 15576788]. They differ from ATPases, which specifically hydrolyze ATP, by hydrolyzing both ATP and ADP (although the relative rates of ATP and ADP hydrolysis differ depending on the species) [PMID 8611638]. Apyrases can be divided into ecto-apyrases, in which the catalytic domain is outside the cell [PMID 7721538], and endo-apyrases, with the catalytic site inside the cell [PMID 8611638]. Ecto-apyrases participate in neurotransmission, blood platelet aggregation, and pressure regulation. Endo-apyrases are involved in protein glycosylation and sugar level control and in regulation of membrane integrity. Apyrases are well studied in lower [PMID 8703025, 10409709, 12686557] and higher eukaryotes [PMID 9364474, 11985621, 15122917, 16752921], and less so in plants [PMID 8579614, 17434987]. They appear to be absent from bacteria and archaea. Apyrases are involved in many functions, and the pathway may be utilized in different capacities depending on specific cases. One case that has been studied involves protein and lipid glycosylation within the Golgi apparatus. NDP-sugars are synthesized in the cytosol and translocated into the Golgi lumen via specific membrane carriers. After transfer of sugar residues to proteins and lipids by galactosyltransferases, the resulting NDPs is likely hydrolyzed by the apyrases to NMPs. In this way, the NDPs, which are highly inhibitory to galactosyltransferases, do not accumulate in the lumen of the Golgi apparatus. The NMPs then exit the Golgi lumen by exchange with new cytosolic NDP-sugars via an anti-porter [PMID 9204706, 10409709].
